One subsystem of EMBL GEMs Acidihalobacter prosperus V6, a genome-scale metabolic model of Acidihalobacter prosperus V6: 73 reactions and 3 genes.
The model file names no subsystems; reactions are grouped by the subsystem or pathway that their identifiers have in BiGG, VMH, KEGG or MetaCyc, so a group may be only a fragment of its pathway.

reaction | equation | compartment | EC | gene rule | PMID
D Glycerate 2 phosphate transport via diffusion extracellular to periplasm | D-Glycerate 2-phosphate [extracellular space] <=> D-Glycerate 2-phosphate [periplasm] | several | - | WP_070073174.1 | -
LalaDgluMdap (tripeptide) transport via diffusion (extracellular to periplasm) | L-alanine-D-glutamate-meso-2,6-diaminoheptanedioate [extracellular space] <=> L-alanine-D-glutamate-meso-2,6-diaminoheptanedioate [periplasm] | several | - | - | -
3 Phospho D glycerate transport via diffusion extracellular to periplasm | 3-Phospho-D-glycerate [extracellular space] <=> 3-Phospho-D-glycerate [periplasm] | several | - | WP_070073174.1 | -
LalaDgluMdapDala (pentapeptide) transport via diffusion (extracellular to periplasm) | L-alanine-D-glutamate-meso-2,6-diaminoheptanedioate-D-alanine [extracellular space] <=> L-alanine-D-glutamate-meso-2,6-diaminoheptanedioate-D-alanine [periplasm] | several | - | - | -
Cisaconitat transport via diffusion extracellular to periplasm | Cis-Aconitate [extracellular space] <=> Cis-Aconitate [periplasm] | several | - | WP_070073174.1 | -
Acetate transport via diffusion (extracellular to periplasm) | Acetate [extracellular space] <=> Acetate [periplasm] | several | - | WP_083250930.1 | -
D-alanyl-D-alanine (DalaDala) transport via diffusion (extracellular to periplasm) | D-Alanyl-D-alanine [extracellular space] <=> D-Alanyl-D-alanine [periplasm] | several | - | - | -
GlcNAc-anhMurNAc transport via diffusion (extracellular to periplasm) | N-Acetyl-D-glucosamine(anhydrous)N-Acetylmuramic acid [extracellular space] <=> N-Acetyl-D-glucosamine(anhydrous)N-Acetylmuramic acid [periplasm] | several | - | - | -
Arsenite transport via diffusion (extracellular to periplasm) | Arsenite [extracellular space] <=> Arsenite [periplasm] | several | - | - | -
Butyrate transport via diffusion (extracellular to periplasm) | Butyrate (n-C4:0) [extracellular space] <=> Butyrate (n-C4:0) [periplasm] | several | - | WP_083250930.1 | -
Calcium (Ca+2) transport via diffusion (extracellular to periplasm) | Calcium [extracellular space] <=> Calcium [periplasm] | several | 3.6.3.8 | WP_083250930.1 | -
Cadmium (Cd+2) transport via diffusion (extracellular to periplasm) | Cadmium [extracellular space] <=> Cadmium [periplasm] | several | - | WP_083250930.1 | -
L-Cysteinylglycine transport via diffusion (extracellular to periplasm) | Cys-Gly [extracellular space] <=> Cys-Gly [periplasm] | several | - | - | -
Cellobiose transport transport via diffusion extracellular to periplasm | Cellobiose [extracellular space] <=> Cellobiose [periplasm] | several | - | WP_070073174.1 | -
Cellobiose transport via permease | Cellobiose [periplasm] => Cellobiose [cytosol] | several | - | - | -
Chloride (Cl-1) transport via diffusion (extracellular to periplasm) | Chloride [extracellular space] <=> Chloride [periplasm] | several | - | WP_083250930.1 | -
CO2 transport via diffusion (extracellular to periplasm) | CO2 [extracellular space] <=> CO2 [periplasm] | several | - | WP_083250930.1 | -
Cobalt (Co+2) transport via diffusion (extracellular to periplasm) | Co2+ [extracellular space] <=> Co2+ [periplasm] | several | - | WP_083250930.1 | -
Copper (Cu+2) transport via diffusion (extracellular to periplasm) | Cu2+ [extracellular space] <=> Cu2+ [periplasm] | several | - | WP_083250930.1 | -
Copper (Cu+1) transport via diffusion (extracellular to periplasm) | Cu+ [extracellular space] <=> Cu+ [periplasm] | several | - | WP_083250930.1 | -
D-Alanine transport via diffusion (extracellular to periplasm) | D-Alanine [extracellular space] <=> D-Alanine [periplasm] | several | - | - | -
D-arabinose transport via diffusion (extracellular to periplasm) | D Arabinose [extracellular space] <=> D Arabinose [periplasm] | several | - | WP_070073174.1 | -
Deoxyribose transport via diffusion extracellular to periplasm | Deoxyribose [extracellular space] <=> Deoxyribose [periplasm] | several | - | WP_070073174.1 | -
Ethanol transport via diffusion (extracellular to periplasm) | Ethanol [extracellular space] <=> Ethanol [periplasm] | several | - | WP_083250930.1 | -
Iron (II) transport via diffusion (extracellular to periplasm) | Fe2+ [extracellular space] <=> Fe2+ [periplasm] | several | - | WP_083250930.1 | -
Iron (III) transport via diffusion (extracellular to periplasm) | Fe3+ [extracellular space] <=> Fe3+ [periplasm] | several | - | WP_083250930.1 | -
Formamide transport via diffusion extracellular to periplasm | Formamide [extracellular space] <=> Formamide [periplasm] | several | - | WP_070073174.1 | -
Formate transport via diffusion (extracellular to periplasm) | Formate [extracellular space] <=> Formate [periplasm] | several | - | WP_083250930.1 | -
D-fructose transport via diffusion (extracellular to periplasm) | D-Fructose [extracellular space] <=> D-Fructose [periplasm] | several | - | - | -
Glycero-3-phosphoethanolamine transport via diffusion (extracellular to periplasm) | Sn-Glycero-3-phosphoethanolamine [extracellular space] <=> Sn-Glycero-3-phosphoethanolamine [periplasm] | several | - | - | -
Beta D-galactose transport via diffusion (extracellular to periplasm) | Beta D-Galactose [extracellular space] <=> Beta D-Galactose [periplasm] | several | - | - | -
D-galactose transport via diffusion (extracellular to periplasm) | D-Galactose [extracellular space] <=> D-Galactose [periplasm] | several | - | - | -
D-glucuronat transport via diffusion (extracellular to periplasm) | D-Glucuronate [extracellular space] <=> D-Glucuronate [periplasm] | several | - | WP_083250930.1 | -
Glycerol transport via diffusion (extracellular to periplasm) | Glycerol [extracellular space] <=> Glycerol [periplasm] | several | - | WP_083250930.1 | -
Glutathione transport via diffusion (extracellular to periplasm) | Reduced glutathione [extracellular space] <=> Reduced glutathione [periplasm] | several | - | - | -
H2O transport via diffusion (extracellular to periplasm) | H2O [extracellular space] <=> H2O [periplasm] | several | - | WP_070072005.1 or WP_083250930.1 (can also be spontaneous) | -
H2s transport via diffusion (extracellular to periplasm) | Hydrogen sulfide [extracellular space] <=> Hydrogen sulfide [periplasm] | several | - | - | -
Hydrogen transport via diffusion (extracellular to periplasm) | H2 [extracellular space] <=> H2 [periplasm] | several | - | WP_083250930.1 | -
L-histidine transport via diffusion (extracellular to periplasm) | L-Histidine [extracellular space] <=> L-Histidine [periplasm] | several | - | - | -
Proton transport via diffusion (extracellular to periplasm) | H+ [extracellular space] <=> H+ [periplasm] | several | - | WP_083250930.1 | -
Hexanoate transport via diffusion (extracellular to periplasm) | Hexanoate (n-C6:0) [extracellular space] <=> Hexanoate (n-C6:0) [periplasm] | several | - | - | -
Hypoxanthine transport via diffusion (extracellular to periplasm) | Hypoxanthine [extracellular space] <=> Hypoxanthine [periplasm] | several | - | WP_083250930.1 | -
Citrate transport via diffusion extracellular to periplasm | Isocitrate [extracellular space] <=> Isocitrate [periplasm] | several | - | WP_070073174.1 | -
L-isoleucine transport via diffusion (extracellular to periplasm) | L-Isoleucine [extracellular space] <=> L-Isoleucine [periplasm] | several | - | WP_083250930.1 | -
Potassium transport via diffusion (extracellular to periplasm) | Potassium [extracellular space] <=> Potassium [periplasm] | several | - | WP_083250930.1 | -
L-leucine transport via diffusion (extracellular to periplasm) | L-Leucine [extracellular space] <=> L-Leucine [periplasm] | several | - | WP_083250930.1 | -
L-lysine transport via diffusion (extracellular to periplasm) | L-Lysine [extracellular space] <=> L-Lysine [periplasm] | several | - | WP_083250930.1 | -
Melibiose transport via diffusion (extracellular to periplasm) | Melibiose [extracellular space] <=> Melibiose [periplasm] | several | - | - | -
Methanol transport via diffusion (extracellular to periplasm) | Methanol [extracellular space] <=> Methanol [periplasm] | several | - | WP_083250930.1 | -
Magnesium (Mg+2) transport via diffusion (extracellular to periplasm) | Magnesium [extracellular space] <=> Magnesium [periplasm] | several | - | WP_083250930.1 | -
Manganese (Mn+2) transport via diffusion (extracellular to periplasm) | Mn2+ [extracellular space] <=> Mn2+ [periplasm] | several | - | WP_083250930.1 | -
Methanesulfonate transport via diffusion (extracellular to periplasm) | Methanesulfonate [extracellular space] <=> Methanesulfonate [periplasm] | several | - | WP_083250930.1 | -
Sodium transport via diffusion (extracellular to periplasm) | Sodium [extracellular space] <=> Sodium [periplasm] | several | - | WP_083250930.1 | -
Ammonia transport via diffusion (extracellular to periplasm) | Ammonium [extracellular space] <=> Ammonium [periplasm] | several | - | WP_083250930.1 (can also be spontaneous) | -
Nickel transport via diffusion (extracellular to periplasm) | Nickel [extracellular space] <=> Nickel [periplasm] | several | - | WP_083250930.1 | -
Nitrite transport via diffusion (extracellular to periplasm) | Nitrite [extracellular space] <=> Nitrite [periplasm] | several | - | WP_083250930.1 | -
Nitrate transport via diffusion (extracellular to periplasm) | Nitrate [extracellular space] <=> Nitrate [periplasm] | several | - | WP_083250930.1 | -
Oxaloacetate transport via diffusion extracellular to periplasm | Oxaloacetate [extracellular space] <=> Oxaloacetate [periplasm] | several | 5.3.2.2 | WP_070073174.1 | -
Octanoate transport via diffusion (extracellular to periplasm) | Octanoate (n-C8:0) [extracellular space] <=> Octanoate (n-C8:0) [periplasm] | several | - | - | -
Phosphate transport via diffusion (extracellular to periplasm) | Phosphate [extracellular space] <=> Phosphate [periplasm] | several | - | WP_083250930.1 | -
Propionate transport via diffusion | Propionate (n-C3:0) [extracellular space] <=> Propionate (n-C3:0) [periplasm] | several | - | WP_083250930.1 | -
3-phenylpropionate transport via diffusion (extracellular to periplasm) | Phenylpropanoate [extracellular space] <=> Phenylpropanoate [periplasm] | several | - | - | -
L-Prolinylglycine transport via diffusion (extracellular to periplasm) | L-Prolinylglycine [extracellular space] <=> L-Prolinylglycine [periplasm] | several | - | - | -
Pyruvate transport via diffusion (extracellular to periplasm) | Pyruvate [extracellular space] <=> Pyruvate [periplasm] | several | - | WP_083250930.1 | -
Raffinose transport transport via diffusion extracellular to periplasm | Raffinose [extracellular space] <=> Raffinose [periplasm] | several | - | WP_070073174.1 | -
Ribose transport via diffusion (extracellular to periplasm) | D-Ribose [extracellular space] <=> D-Ribose [periplasm] | several | - | - | -
Sulfite transport via diffusion (extracellular to periplasm) | Sulfite [extracellular space] <=> Sulfite [periplasm] | several | - | WP_083250930.1 | -
Sulfate transport via diffusion (extracellular to periplasm) | Sulfate [extracellular space] <=> Sulfate [periplasm] | several | - | WP_083250930.1 | -
Tetrathionate transport via diffusion extracellular to periplasm | Tetrathionate [extracellular space] <=> Tetrathionate [periplasm] | several | - | WP_070073174.1 | -
Thiosulfate transport via diffusion (extracellular to periplasm) | Thiosulfate [extracellular space] <=> Thiosulfate [periplasm] | several | - | WP_083250930.1 | -
L-valine transport via diffusion (extracellular to periplasm) | L-Valine [extracellular space] <=> L-Valine [periplasm] | several | - | WP_083250930.1 | -
L-xylulose transport via diffusion (extracellular to periplasm) | L-Xylulose [extracellular space] <=> L-Xylulose [periplasm] | several | - | - | -
Zinc (Zn+2) transport via diffusion (extracellular to periplasm) | Zinc [extracellular space] <=> Zinc [periplasm] | several | - | WP_083250930.1 | -

Genes: WP_070073174.1, WP_083250930.1, WP_070072005.1

Subsystem: Transport, Outer Membrane Porin